One subsystem of EMBL GEMs Methylobacterium aquaticum MA 22A, a genome-scale metabolic model of Methylobacterium aquaticum MA 22A: 4 reactions and 4 genes.
The model file names no subsystems; reactions are grouped by the subsystem or pathway that their identifiers have in BiGG, VMH, KEGG or MetaCyc, so a group may be only a fragment of its pathway.

1. Acyl Carrier Protein Synthase, EC 3.6.1.-
   CoA + H2O => 2 H+ + Pantetheine 4'-phosphate + Adenosine 3',5'-bisphosphate  (cytosol)
   Genes: WP_060850769.1

2. Phosphopantothenate-cysteine ligase, EC 6.3.2.5
   D-4'-Phosphopantothenate + CTP + L-Cysteine => N-((R)-4-Phosphopantothenoyl)-L-cysteine + CDP + H+ + Phosphate  (cytosol)
   Genes: WP_060848110.1

3. Oxygen Independent coproporphyrinogen-III oxidase
   2 S-Adenosyl-L-methionine + Coproporphyrinogen III + 2 NADPH + 2 Ferredoxin (oxidized form 4:2) => 2 CO2 + 2 5'-Deoxyadenosine + 2 H+ + 2 L-Methionine + 2 NADP+ + Protoporphyrinogen IX + 2 Ferredoxin (reduced form 4:2)  (cytosol)
   Genes: WP_060846707.1

4. 2C-methyl-D-erythritol 2,4 cyclodiphosphate dehydratase
   2-C-methyl-D-erythritol 2,4-cyclodiphosphate + H+ + Ferredoxin (reduced form 4:2) => 1-hydroxy-2-methyl-2-(E)-butenyl 4-diphosphate + H2O + Ferredoxin (oxidized form 4:2)  (cytosol)
   Genes: WP_060848108.1

Genes: WP_060850769.1, WP_060846707.1, WP_060848108.1, WP_060848110.1

Subsystem: Vitamins and Cofactor Biosynthesis